Methylglyoxal degradation in Cupriavidus pauculus

Class: Secondary metabolite metabolism. Proteins placed by automatic annotation (unreviewed entries).

Sub-pathway: (R)-lactate from methylglyoxal
Step 1 of 2: lactoylglutathione lyase (EC 4.4.1.5). Genes: gloA (CYJ10_03345, A0A2N5CJF8), EHF44_03175 (A0A3G8GWC1), gloA (FOB72_12275, A0A5P2H5G5)
  (R)-S-lactoylglutathione = methylglyoxal + glutathione [RHEA:19069]
Step 2 of 2: hydroxyacylglutathione hydrolase (EC 3.1.2.6). Genes: gloB (CYJ10_19000, A0A2N5C9H6), gloB (EHF44_11735, A0A3G8H0M4), gloB (FOB72_03350, A0A5P2H0T0)
  an S-(2-hydroxyacyl)glutathione + H2O = a 2-hydroxy carboxylate + glutathione + H(+) [RHEA:21864]
